RNA biosynthesis > transcriptional regulation > transcription factor (PHD)
Beta vulgaris, MapMan bin assignment (PLAZA 5.0)

Identifier: 15.5.29
Parent bin: RNA biosynthesis > transcriptional regulation

Genes assigned to this bin (5):
EL10Ac4g09712, EL10Ac4g09733, EL10Ac4g10179, EL10Ac9g20685, EL10Ac9g21057
